Organism: Carica papaya
Source: MapMan bin assignment (PLAZA 5.0)

Head module (11):
Cpa.g.c31274.2, Cpa.g.sc13.100, Cpa.g.sc131.1, Cpa.g.sc1515.2, Cpa.g.sc152.66, Cpa.g.sc16.3, Cpa.g.sc280.6, Cpa.g.sc33.149, Cpa.g.sc337.5, Cpa.g.sc75.51, Cpa.g.sc9.253

Middle module (5):
Cpa.g.sc13.218, Cpa.g.sc198.42, Cpa.g.sc25.42, Cpa.g.sc27.182, Cpa.g.sc85.16

Tail module (16):
Cpa.g.sc3504.1, Cpa.g.sc31.66, Cpa.g.sc2756.3, Cpa.g.sc3186.1, Cpa.g.c42029, Cpa.g.sc16.34, Cpa.g.sc35.59, Cpa.g.sc2.220, Cpa.g.sc2756.1, Cpa.g.sc10.131, Cpa.g.sc14.206, Cpa.g.sc2.218, Cpa.g.sc60.37, Cpa.g.sc27.67, Cpa.g.sc2.214, Cpa.g.sc2756.2

Regulatory kinase module (3):
Cpa.g.sc119.44, Cpa.g.sc119.45, Cpa.g.sc1878.1

Other components (4):
Cpa.g.sc13.36 Cpa.g.sc92.76 Cpa.g.sc137.23 Cpa.g.sc1.211

MapMan bin: RNA biosynthesis > RNA polymerase II-dependent transcription > transcription co-activation > MEDIATOR complex
Identifier: 15.3.4.4
Parent bin: RNA biosynthesis > RNA polymerase II-dependent transcription > transcription co-activation
Child terms with annotated genes: RNA biosynthesis > RNA polymerase II-dependent transcription > transcription co-activation > MEDIATOR complex > head module (11); RNA biosynthesis > RNA polymerase II-dependent transcription > transcription co-activation > MEDIATOR complex > middle module (5); RNA biosynthesis > RNA polymerase II-dependent transcription > transcription co-activation > MEDIATOR complex > tail module (16); RNA biosynthesis > RNA polymerase II-dependent transcription > transcription co-activation > MEDIATOR complex > regulatory kinase module (3); RNA biosynthesis > RNA polymerase II-dependent transcription > transcription co-activation > MEDIATOR complex > other components (4)
